Glucosinolate biosynthesis in Franconibacter helveticus
Subsystem of 357240.5 (emmamglass/ProbioticsAndWomensHealth), a genome-scale metabolic model of Franconibacter helveticus. It holds 7 reactions and 3 genes.
The model file names no subsystems; reactions are grouped by the subsystem or pathway that their identifiers have in BiGG, VMH, KEGG or MetaCyc, so a group may be only a fragment of its pathway.
Gene identifiers with a prefix, such as ecli:ECNIH5_05930, appear to be sequence matches in KEGG and can belong to other species.

reaction | equation | compartment | EC | gene rule | PMID
rxn14382_c: L-methionine:2-oxo-acid aminotransferase | 2-Oxo acid + L-Methionine <-> 4-methylthio 2-oxobutyrate + L-Amino acid | cytosol | 2.6.1.-, 2.6.1.88 | ecli:ECNIH5_05930 or enf:AKI40_3238 | -
rxn13975_c: 2-(2'-methylthio)ethylmalate hydroxymutase | 2-(2'-Methylthio)ethylmalate <-> 3-(2'-Methylthio)ethylmalate | cytosol | 5.4.4.- | ebg:FAI37_03060 | -
rxn14156_c: 2-(3'-methylthio)heptylmalate hydroxymutase | 2-(7'-Methylthio)heptylmalate <-> 3-(7'-Methylthio)heptylmalate | cytosol | 5.4.4.- | ebg:FAI37_03060 | -
rxn14059_c: 2-(3'-methylthio)butylmalate hydroxymutase | 2-(4'-Methylthio)butylmalate <-> 3-(4'-Methylthio)butylmalate | cytosol | 5.4.4.- | ebg:FAI37_03060 | -
rxn14278_c: 2-(3'-methylthio)pentylmalate hydroxymutase | 2-(5'-Methylthio)pentylmalate <-> 3-(5'-Methylthio)pentylmalate | cytosol | 5.4.4.- | ebg:FAI37_03060 | -
rxn13995_c: 2-(3'-methylthio)hexylmalate hydroxymutase | 2-(6'-Methylthio)hexylmalate <-> 3-(6'-Methylthio)hexylmalate | cytosol | 5.4.4.- | ebg:FAI37_03060 | -
rxn14248_c: 2-(3'-methylthio)propylmalate hydroxymutase | 2-(3'-Methylthio)propylmalate <-> 3-(3'-Methylthio)propylmalate | cytosol | 5.4.4.- | ebg:FAI37_03060 | -